Fatty Acid Metabolism in Xenorhabdus bovienii SS 2004
Subsystem of EMBL GEMs Xenorhabdus bovienii SS 2004, a genome-scale metabolic model of Xenorhabdus bovienii SS 2004. It holds 4 reactions and 4 genes.
The model file names no subsystems; reactions are grouped by the subsystem or pathway that their identifiers have in BiGG, VMH, KEGG or MetaCyc, so a group may be only a fragment of its pathway.

1. Fatty acid oxidation (tetradecanoate)
   ATP + 7 CoA + 6 FAD + 6 H2O + 6 NAD+ + Tetradecanoate (n-C14:0) => 7 Acetyl-CoA + AMP + 6 FADH2 + 6 H+ + 6 NADH + Diphosphate  (cytosol)
   Genes: WP_012987121.1 and WP_012987122.1 and WP_012988686.1 and WP_012989687.1

2. Fatty acid oxidation (n-C16:0)
   ATP + 8 CoA + 7 FAD + 7 H2O + Hexadecanoate (n-C16:0) + 7 NAD+ => 8 Acetyl-CoA + AMP + 7 FADH2 + 7 H+ + 7 NADH + Diphosphate  (cytosol)
   Genes: WP_012987121.1 and WP_012987122.1 and WP_012988686.1 and WP_012989687.1

3. Fatty acid oxidation (octadecanoate)
   ATP + 9 CoA + 8 FAD + 8 H2O + 8 NAD+ + Octadecanoate (n-C18:0) => 9 Acetyl-CoA + AMP + 8 FADH2 + 8 H+ + 8 NADH + Diphosphate  (cytosol)
   Genes: WP_012987121.1 and WP_012987122.1 and WP_012988686.1 and WP_012989687.1

4. PLCD
   H2O + Phosphatidyl 1D myo inositol => 1,2-Diacyl-sn-glycerol (dihexadecanoyl, n-C16:0) + H+ + 1D-myo-Inositol 1-phosphate  (cytosol)